AGORA2 Eggerthella lenta 326I6NA: genome-scale metabolic model of Eggerthella lenta 326I6NA (version 2.01)
AGORA2 reconstructs the metabolism of human-associated microbes: drafts from KBase/ModelSEED refined with the DEMETER pipeline (Heinken et al. 2023, PMID 36658342).

The model has 1169 reactions, 1193 metabolites and 1370 genes. Metabolites by compartment: cytosol 1088, extracellular space 105.

Subsystems (reactions, genes):
- Glycerophospholipid metabolism: 149, 52
- Exchange/demand reaction: 114, 204
- Transport, extracellular: 109, 134
- Fatty acid synthesis: 96, 26
- Cell wall biosynthesis: 51, 60
- Nucleotide interconversion: 49, 50
- Valine, leucine, and isoleucine metabolism: 26, 32
- Ubiquinone and other terpenoid-quinone biosynthesis: 24, 10
- Arginine and proline metabolism: 23, 48
- Glycolysis/gluconeogenesis: 23, 42
- Folate metabolism: 21, 22
- Xenobiotics metabolism: 19, 16
- Peptide metabolism: 18, 8
- Pyruvate metabolism: 17, 40
- Terpenoid backbone biosynthesis: 17, 22
- Histidine metabolism: 16, 32
- Citric acid cycle: 15, 96
- Reactions with no subsystem: 15, 130
- Aminosugar metabolism: 14, 42
- Methionine and cysteine metabolism: 14, 26
- Glycine, serine, alanine, and threonine metabolism: 14, 36
- NAD metabolism: 13, 20
- Purine catabolism: 12, 24
- Phenylalanine metabolism: 12, 26
- Pentose phosphate pathway: 12, 24
- Fatty acid oxidation: 11, 14
- Purine synthesis: 11, 20
- Flavonoid, isoflavonoid, and polyphenol metabolism: 11, 10
- CoA synthesis: 10, 18
- Tryptophan metabolism: 10, 10
- Vitamin B12 metabolism: 10, 6
- Pyrimidine catabolism: 10, 10
- Propanoate metabolism: 9, 24
- Thiamine metabolism: 9, 24
- Pyrimidine synthesis: 9, 42
- Miscellaneous: 8, 10
- Glutamate metabolism: 8, 16
- Glyoxylate and dicarboxylate metabolism: 7, 56
- Tyrosine metabolism: 7, 14
- Vitamin B6 metabolism: 7, 14
- Fructose and mannose metabolism: 7, 14
- Beta-alanine metabolism: 6, 10
- Urea cycle: 6, 18
- Alanine and aspartate metabolism: 6, 14
- Wood-Ljungdahl Pathway: 6, 0
- Heme synthesis: 6, 14
- Galactose metabolism: 6, 14
- Pentose and glucuronate interconversions: 5, 28
- Cholesterol metabolism: 5, 6
- Unassigned: 5, 8
- Lysine metabolism: 4, 8
- Glutathione metabolism: 4, 10
- Phenylpropanoid biosynthesis: 4, 2
- Vitamin B2 metabolism: 4, 8
- Nucleotide sugar metabolism: 3, 10
- Drug metabolism: 3, 2
- Others: 3, 10
- Nucleotide salvage pathway: 3, 6
- Vitamin A metabolism: 3, 4
- Sulfur metabolism: 3, 10
- Starch and sucrose metabolism: 3, 4
- Zeatin biosynthesis: 2, 2
- Aminobenzoate degradation: 2, 4
- Tetrahydrobiopterin metabolism: 2, 6
- Sphingolipid metabolism: 2, 2
- Atrazine degradation: 2, 6
- tRNA Charging: 2, 4
- Inositol phosphate metabolism: 2, 6
- Lipopolysaccharide biosynthesis: 2, 4
- Histone phosphorylation: 2, 4
- Limonene and pinene degradation: 2, 2
- ROS detoxification: 2, 4
- Carbon fixation pathways in prokaryotes: 1, 6
- Plant polysaccharide degradation: 1, 2
- Butanoate metabolism: 1, 4
- Phosphonate and phosphinate metabolism: 1, 2
- Biotin metabolism: 1, 8
- Benzoate degradation: 1, 4
- Squalene and cholesterol synthesis: 1, 2
- N-glycan degradation: 1, 2
- Ascorbate and aldarate metabolism: 1, 2
- Geraniol degradation: 1, 2
- Nitrogen metabolism: 1, 2
- Glycosphingolipid metabolism: 1, 2
- Arachidonic acid metabolism: 1, 2
- Naphthalene degradation: 1, 2
- Cyanoamino acid metabolism: 1, 2
- Aminophosphonate metabolism: 1, 2
- Oxidative phosphorylation: 1, 2
- Carbon fixation in photosynthetic organisms: 1, 2
- Isoquinoline alkaloid biosynthesis: 1, 2
- Selenoamino acid metabolism: 1, 4
- Taurine and hypotaurine metabolism: 1, 2
- Bile acid synthesis: 1, 2